L-cysteine biosynthesis in Pontivivens marinum

Class: Amino-acid biosynthesis. Proteins placed by automatic annotation (unreviewed entries).

Sub-pathway: L-cysteine from L-serine
Step 1 of 2: serine O-acetyltransferase (EC 2.3.1.30). Genes: SAMN06273572_104205 (A0A2C9CT18)
  L-serine + acetyl-CoA = O-acetyl-L-serine + CoA [RHEA:24560]
